MapMan bin: Protein translocation > peroxisome > importomer translocation system > receptor polyubiquitination system
Species: Triticum turgidum
Database: MapMan bin assignment (PLAZA 5.0)
Identifier: 23.4.1.4
Parent bin: Protein translocation > peroxisome > importomer translocation system
Child terms with annotated genes: Protein translocation > peroxisome > importomer translocation system > receptor polyubiquitination system > component Pex2 (2)

Protein translocation > peroxisome > importomer translocation system > receptor polyubiquitination system > component Pex2 (2):
TRITD7Av1G156570, TRITD7Bv1G115870
